Bacterial invasion of epithelial cells - Herbaspirillum sp. meg3
KEGG pathway hee05100
Organism: Herbaspirillum sp. meg3 (Prokaryotes > Bacteria > Betaproteobacteria > Herbaspirillum)
Derived from the reference map by orthology, which does not show that the pathway is active here.
Class: Human Diseases > Infectious disease: bacterial

## Genes
hmeg3_15765: hypothetical protein [K13287]
hmeg3_15775: hypothetical protein [K13285]
